Transport, Outer Membrane in Litoreibacter ascidiaceicola DSM 100566
Subsystem of EMBL GEMs Litoreibacter ascidiaceicola DSM 100566, a genome-scale metabolic model of Litoreibacter ascidiaceicola DSM 100566. It holds 17 reactions and 8 genes.
The model file names no subsystems; reactions are grouped by the subsystem or pathway that their identifiers have in BiGG, VMH, KEGG or MetaCyc, so a group may be only a fragment of its pathway.

1. Ketogluconate transport via diffusion  extracellular to periplasm
   2-Dehydro-D-gluconate [extracellular space] <-> 2-Dehydro-D-gluconate [periplasm]

2. 3-methylbutanoic acid transport via diffusion (extracellular to periplasm)
   3-Methylbutanoic acid [extracellular space] <-> 3-Methylbutanoic acid [periplasm]
   Genes: WP_073144774.1

3. 4-hydroxybenzaldehyde transport via diffusion (extracellular to periplasm)
   4-Hydroxybenzaldehyde [extracellular space] <-> 4-Hydroxybenzaldehyde [periplasm]
   Genes: WP_073144774.1

4. Butanol transport via diffusion (extracellular to periplasm)
   Butanol [extracellular space] <-> Butanol [periplasm]
   Genes: WP_073144774.1

5. Benzaldehyde transport via diffusion (Extra-organism to periplasm)
   Benzaldehyde [periplasm] <-> Benzaldehyde [extracellular space]
   Genes: WP_073144774.1

6. Fe-enterobactin transport via ton system (extracellular)
   Fe-enterobactin [extracellular space] + H+ [periplasm] -> H+ [cytosol] + Fe-enterobactin [periplasm]

7. Guanine transport via diffusion (extracellular to periplasm)
   Guanine [extracellular space] <-> Guanine [periplasm]
   Genes: WP_073144774.1

8. 4-hydroxyphenylacetate transport via diffusion (extracellular to periplasm)
   4-Hydroxyphenylacetate [extracellular space] <-> 4-Hydroxyphenylacetate [periplasm]
   Genes: WP_073146111.1

9. Isobutyrate transport via diffusion (extracellular to periplasm)
   Isobutyrate [extracellular space] <-> Isobutyrate [periplasm]
   Genes: WP_073144774.1

10. KDO(2)-lipid IV A transport via vector (periplasm to extracellular)
   KDO(2)-lipid IV(A) [periplasm] -> KDO(2)-lipid IV(A) [extracellular space]

11. Oxalate:Formate antiporter (extracellular to periplasm)
   Oxalate [extracellular space] <-> Oxalate [periplasm]
   Genes: WP_073144774.1

12. Salmochelin S4 Fe III transport via ton system extracellular
   H+ [periplasm] + Salmochelin-S4-Fe-III [extracellular space] -> H+ [cytosol] + Salmochelin-S4-Fe-III [periplasm]

13. Toluene  outer membrane porin transport
   Toluene [extracellular space] <-> Toluene [periplasm]
   Genes: WP_073144774.1

14. Novobiocin transport via diffusion (extracellular to periplasm)
   Novobiocin [extracellular space] <-> Novobiocin [periplasm]
   Genes: none (spontaneous)

15. Novobiocin transport via TolC system
   H+ [periplasm] + Novobiocin [periplasm] -> H+ [cytosol] + Novobiocin [extracellular space]
   Genes: (WP_073141030.1 and WP_073145045.1 and WP_083588611.1) or (WP_073141030.1 and WP_083588560.1 and WP_083588611.1) or (WP_073143676.1 and WP_073145045.1 and WP_083588611.1) or (WP_073145042.1 and WP_073145045.1 and WP_083588611.1)

16. Rifampin transport via diffusion (extracellular to periplasm)
   Rifampin [extracellular space] <-> Rifampin [periplasm]
   Genes: none (spontaneous)

17. Rifampin transport via TolC system
   H+ [periplasm] + Rifampin [periplasm] -> H+ [cytosol] + Rifampin [extracellular space]
   Genes: (WP_073141030.1 and WP_073145045.1 and WP_083588611.1) or (WP_073141030.1 and WP_083588560.1 and WP_083588611.1) or (WP_073143676.1 and WP_073145045.1 and WP_083588611.1) or (WP_073145042.1 and WP_073145045.1 and WP_083588611.1)

Genes: WP_073144774.1, WP_073146111.1, WP_073141030.1, WP_073145045.1, WP_083588611.1, WP_083588560.1, WP_073143676.1, WP_073145042.1